Protein pupylation in Streptosporangium subroseum

Class: Protein modification. Proteins placed by automatic annotation (unreviewed entries).

Other members. Genes: pafA (SAMN05216276_1002147, A0A239AUH8)
